Prephenate biosynthesis in Paraburkholderia bryophila

Class: Metabolic intermediate biosynthesis. Proteins placed by automatic annotation (unreviewed entries).

Sub-pathway: prephenate from chorismate
Step 1 of 1: chorismate mutase (EC 5.4.99.5). Genes: GGD40_003454 (A0A7Z0B8M8)
  chorismate = prephenate [RHEA:13897]
Step 1 of 1: chorismate mutase (EC 5.4.99.5); prephenate dehydratase (EC 4.2.1.51). Genes: GGD40_003524 (A0A7Y9WPL9)
  chorismate = prephenate [RHEA:13897]
  prephenate + H(+) = 3-phenylpyruvate + CO2 + H2O [RHEA:21648]
